One subsystem of Path2Models BMID000000141456, a genome-scale metabolic model of Aspergillus clavatus (strain ATCC 1007 / CBS 513.65 / DSM 816 / NCTC 3887 / NRRL 1): 37 reactions and 38 genes.
The model assigns no subsystems; reactions are grouped by the KEGG pathway of their KEGG reaction, so a group may be only a fragment of its pathway. Arrows are two-way because the pipeline did not curate directions.

1. L-serine hydro-lyase (adding homocysteine; L-cystathionine-forming), EC 4.2.1.22
   H2O + L-cystathionine dizwitterion <-> homocysteine zwitterion + L-serine  (intracellular)
   Genes: ACLA_079620
   KEGG R01290

2. Trimethylaminoacetate:L-homosysteine S-methyltransferase, EC 2.1.1.5
   homocysteine zwitterion + betaine <-> N,N-dimethylglycine zwitterion + L-methionine zwitterion  (intracellular)
   Genes: ACLA_003750 or ACLA_046680
   KEGG R02821

3. L-Serine:glyoxylate aminotransferase, EC 2.6.1.45
   L-serine + glyoxylate <-> glycine + 3-hydroxypyruvate  (intracellular)
   Genes: ACLA_026030 or ACLA_037240 or ACLA_079780
   KEGG R00588

4. L-Allothreonine acetaldehyde-lyase, EC 4.1.2.48, 4.1.2.49, 4.1.2.5
   glycine + acetaldehyde <-> L-allothreonine zwitterion  (intracellular)
   Genes: ACLA_008260 or ACLA_072550
   KEGG R06171

5. 5,10-Methylenetetrahydrofolate:glycine hydroxymethyltransferase, EC 2.1.2.1
   (6R)-5,10-methylenetetrahydrofolate + H2O + glycine <-> L-serine + (6S)-5,6,7,8-tetrahydrofolate  (intracellular)
   Genes: ACLA_037240 or ACLA_079780 or ACLA_024730
   KEGG R00945

6. L-Serine:pyruvate aminotransferase, EC 2.6.1.51
   pyruvate + L-serine <-> L-alanine zwitterion + 3-hydroxypyruvate  (intracellular)
   Genes: ACLA_026030
   KEGG R00585

7. O-phospho-L-serine phosphohydrolase, EC 3.1.3.2, 3.1.3.26, 3.1.3.3, 3.1.3.8
   H2O + O-phospho-L-serine <-> L-serine + phosphate  (intracellular)
   Genes: ACLA_034500
   KEGG R00582

8. L-serine ammonia-lyase, EC 4.2.1.13, 4.3.1.15, 4.3.1.17, 4.3.1.19
   NH4(+) + pyruvate <-> L-serine  (intracellular)
   Genes: ACLA_041930 or ACLA_047500
   KEGG R00220

9. CDP-diacylglycerol:L-serine 3-phosphatidyltransferase, EC 2.7.8.8
   H(+) + CMP + 3-sn-phosphatidyl-L-serine <-> a CDP-diacylglycerol + L-serine  (intracellular)
   Genes: ACLA_052630
   KEGG R01800

10. L-serine hydro-lyase [adding 1-C-(indol-3-yl)glycerol 3-phosphate; L-tryptophan and glyceraldehyde-3-phosphate-forming], EC 4.2.1.20
   H2O + D-glyceraldehyde 3-phosphate + L-tryptophan zwitterion <-> L-serine + (1S,2R)-1-C-(indol-3-yl)glycerol 3-phosphate(2-)  (intracellular)
   Genes: ACLA_043910 or trpB
   KEGG R02722

11. L-serine hydro-lyase (adding hydrogen sulfide, L-cysteine-forming), EC 4.2.1.22, 4.4.1.1
   H2O + L-cysteine zwitterion <-> H(+) + L-serine + hydrogen sulfide  (intracellular)
   Genes: ACLA_079620
   KEGG R00891

12. S-aminomethyldihydrolipoylprotein:(6S)-tetrahydrofolate aminomethyltransferase (ammonia-forming), EC 2.1.2.10
   NH4(+) + dihydrolipoylprotein + (6R)-5,10-methylenetetrahydrofolate <-> (6S)-5,6,7,8-tetrahydrofolate + S(8)-aminomethyldihydrolipoylprotein  (intracellular)
   Genes: ACLA_024730 or ACLA_037240 or ACLA_079780
   KEGG R04125

13. glycine:lipoylprotein oxidoreductase (decarboxylating and acceptor-aminomethylating), EC 1.4.4.2
   CO(2) + S(8)-aminomethyldihydrolipoylprotein <-> glycine + lipoylprotein  (intracellular)
   Genes: ACLA_054680
   KEGG R03425

14. L-threonine acetaldehyde-lyase (glycine-forming), EC 4.1.2.48, 4.1.2.5
   glycine + acetaldehyde <-> L-threonine zwitterion  (intracellular)
   Genes: ACLA_008260 or ACLA_072550
   KEGG R00751

15. L-threonine ammonia-lyase (2-oxobutanoate-forming), EC 4.3.1.19
   NH4(+) + 2-oxobutanoate <-> L-threonine zwitterion  (intracellular)
   Genes: ACLA_041930 or ACLA_047500
   KEGG R00996

16. O-phospho-L-homoserine phosphate-lyase (adding water;L-threonine-forming), EC 4.2.3.1, 4.2.99.2
   O-phosphonato-L-homoserine(2-) + H2O <-> L-threonine zwitterion + phosphate  (intracellular)
   Genes: ACLA_036950
   KEGG R01466

17. glycine:oxygen oxidoreductase (deaminating), EC 1.4.3.19, 1.4.3.3
   H2O + glycine + dioxygen <-> NH4(+) + hydrogen peroxide + glyoxylate  (intracellular)
   Genes: ACLA_014370 or ACLA_026030
   KEGG R00366

18. Glycine:2-oxoglutarate aminotransferase, EC 2.6.1.4, 2.6.1.44
   2-oxoglutarate + glycine <-> glyoxylate + L-glutamate  (intracellular)
   Genes: ACLA_026030 or ACLA_014370
   KEGG R00372

19. 3-Phosphoserine:2-oxoglutarate aminotransferase, EC 2.6.1.52
   2-oxoglutarate + O-phospho-L-serine <-> 3-phospho-hydroxypyruvate + L-glutamate  (intracellular)
   Genes: ACLA_095570
   KEGG R04173

20. 3-Phospho-D-glycerate:NAD+ 2-oxidoreductase, EC 1.1.1.95
   H(+) + NADH(2-) + 3-phospho-hydroxypyruvate <-> 3-phospho-D-glycerate + NAD(+)  (intracellular)
   Genes: ACLA_008800
   KEGG R01513

21. 2-Phospho-D-glycerate 2,3-phosphomutase, EC 5.4.2.1, 5.4.2.4
   3-phospho-D-glycerate <-> 2-phospho-D-glycerate  (intracellular)
   Genes: ACLA_037220 or ACLA_082170 or ACLA_097870
   KEGG R01518

22. ATP:(R)-glycerate 3-phosphotransferase, EC 2.7.1.31
   H(+) + 3-phospho-D-glycerate + ADP <-> D-glycerate + ATP  (intracellular)
   Genes: ACLA_054550
   KEGG R01514

23. p-cumic alcohol:NAD+ oxidoreductase, EC 1.2.1.3, 1.2.1.8
   H2O + betaine aldehyde + NAD(+) <-> 2 H(+) + NADH(2-) + betaine  (intracellular)
   Genes: ACLA_057410
   KEGG R02565

24. p-Cumic alcohol:NADP+ oxidoreductase, EC 1.2.1.8
   H2O + betaine aldehyde + NADP(+) <-> 2 H(+) + betaine + NADPH  (intracellular)
   Genes: ACLA_057410
   KEGG R02566

25. L-Homoserine:NAD+ oxidoreductase, EC 1.1.1.3
   H(+) + NADH(2-) + L-aspartate 4-semialdehyde <-> L-homoserine zwitterion + NAD(+)  (intracellular)
   Genes: ACLA_039530
   KEGG R01773

26. ATP:L-homoserine O-phosphotransferase, EC 2.7.1.39
   H(+) + O-phosphonato-L-homoserine(2-) + ADP <-> ATP + L-homoserine zwitterion  (intracellular)
   Genes: ACLA_009080
   KEGG R01771

27. L-homoserine:NADP+ oxidoreductase, EC 1.1.1.3
   H(+) + L-aspartate 4-semialdehyde + NADPH <-> L-homoserine zwitterion + NADP(+)  (intracellular)
   Genes: ACLA_039530
   KEGG R01775

28. L-Aspartate-4-semialdehyde:NADP+ oxidoreductase (phosphorylating), EC 1.2.1.11
   H(+) + 4-phosphonato-L-aspartic acid(2-) + NADPH <-> L-aspartate 4-semialdehyde + NADP(+) + phosphate  (intracellular)
   Genes: ACLA_034790
   KEGG R02291

29. R08558, EC 1.1.1.-, 1.1.1.1
   H(+) + betaine aldehyde + NADPH <-> NADP(+) + choline  (intracellular)
   Genes: ACLA_036030 or ACLA_093600
   KEGG R08558

30. choline:acceptor 1-oxidoreductase, EC 1.1.99.1
   choline + an oxidized electron acceptor <-> AH2 + betaine aldehyde  (intracellular)
   Genes: ACLA_036030 or ACLA_093600
   KEGG R01025

31. R08557, EC 1.1.1.-, 1.1.1.1, 1.1.99.1
   H(+) + NADH(2-) + betaine aldehyde <-> NAD(+) + choline  (intracellular)
   Genes: ACLA_036030 or ACLA_093600
   KEGG R08557

32. dihydrolipoylprotein:NAD+ oxidoreductase, EC 1.8.1.4
   H(+) + NADH(2-) + lipoylprotein <-> dihydrolipoylprotein + NAD(+)  (intracellular)
   Genes: ACLA_092730
   KEGG R03815

33. Glycine:ferricytochrome-c oxidoreductase (deaminating), EC 1.4.2.1
   H2O + 2 ferricytochrome c + glycine <-> 2 H(+) + NH4(+) + 2 ferrocytochrome c + glyoxylate  (intracellular)
   Genes: ACLA_014370 or ACLA_026030
   KEGG R00364

34. L-cystathionine cysteine-lyase (deaminating; 2-oxobutanoate-forming), EC 4.4.1.1
   H2O + L-cystathionine dizwitterion <-> NH4(+) + 2-oxobutanoate + L-cysteine zwitterion  (intracellular)
   Genes: ACLA_057690
   KEGG R01001

35. aminoacetone:oxygen oxidoreductase(deaminating), EC 1.4.3.21, 1.4.3.4
   NH4(+) + hydrogen peroxide + methylglyoxal <-> ammonioacetone + H2O + dioxygen  (intracellular)
   Genes: ACLA_005880 or ACLA_010630 or ACLA_042070 or ACLA_063240
   KEGG R02529

36. succinyl-CoA:glycine C-succinyltransferase (decarboxylating), EC 2.3.1.37
   H(+) + glycine + succinyl-CoA(5-) <-> CoA + CO(2) + 5-aminolevulinate  (intracellular)
   Genes: hemA
   KEGG R00830

37. ATP:L-aspartate 4-phosphotransferase, EC 2.7.2.4
   ATP + L-aspartate(1-) <-> 4-phosphonato-L-aspartic acid(2-) + ADP  (intracellular)
   Genes: ACLA_008890
   KEGG R00480

Genes: ACLA_037220, ACLA_082170, ACLA_097870, ACLA_036030, ACLA_093600, ACLA_057410, ACLA_054550, ACLA_026030, ACLA_037240, ACLA_079780, ACLA_008800, ACLA_079620, ACLA_057690, ACLA_008260, ACLA_072550, ACLA_008890, ACLA_095570, ACLA_034500, ACLA_024730, ACLA_041930, ACLA_047500, ACLA_014370, ACLA_036950, ACLA_034790, ACLA_009080, ACLA_054680, hemA, ACLA_039530, ACLA_005880, ACLA_010630, ACLA_042070, ACLA_063240, ACLA_092730, ACLA_052630, ACLA_043910, trpB, ACLA_003750, ACLA_046680

Subsystem: Glycine, serine and threonine metabolism